# Citrate cycle (TCA cycle) - Miscanthus floridulus
KEGG pathway mflo00020
Organism: Miscanthus floridulus (Eukaryotes > Plants > Monocots > Grass family)
Genes are placed on KEGG's reference pathway by orthology. The organism may not use every step.
Class: Metabolism > Carbohydrate metabolism

[Citrate cycle (TCA cycle, Krebs cycle) (module M00009, complete in this genome)]
1. Acetyl-CoA + Oxaloacetate <=> Citrate. Citrate + CoA <=> Acetyl-CoA + H2O + Oxaloacetate (R00351, EC 2.3.3.1). Catalysed by citrate synthase: 136463143, 136466780, 136471429, 136471507, 136475959.
2. Citrate <=> Isocitrate. Citrate <=> cis-Aconitate + H2O (R01325, EC 4.2.1.3). Catalysed by aconitate hydratase: 136449601, 136494095, 136495241, 136501756, 136535140, 136535721. Then: Isocitrate <=> cis-Aconitate + H2O (R01900, EC 4.2.1.3). Catalysed by aconitate hydratase: 136449601, 136494095, 136495241, 136501756, 136535140, 136535721. Alternatively: Citrate <=> Isocitrate (R01324, EC 4.2.1.3). Catalysed by aconitate hydratase: 136449601, 136494095, 136495241, 136501756, 136535140, 136535721.
3. Isocitrate => 2-Oxoglutarate. Isocitrate + NADP+ <=> Oxalosuccinate + NADPH + H+ (R01899, EC 1.1.1.42). Catalysed by isocitrate dehydrogenase: 136452618, 136493225, 136493318, 136511339, 136512750, 136515088, 136516286. Then: Oxalosuccinate <=> 2-Oxoglutarate + CO2 (R00268, EC 1.1.1.42). Catalysed by isocitrate dehydrogenase: 136452618, 136493225, 136493318, 136511339, 136512750, 136515088, 136516286. Alternatively: Isocitrate + NADP+ <=> 2-Oxoglutarate + CO2 + NADPH + H+ (R00267, EC 1.1.1.42). Catalysed by isocitrate dehydrogenase: 136452618, 136493225, 136493318, 136511339, 136512750, 136515088, 136516286. Alternatively: Isocitrate + NAD+ <=> 2-Oxoglutarate + CO2 + NADH + H+ (R00709, EC 1.1.1.41). Catalysed by isocitrate dehydrogenase (NAD+): 136451945, 136455935, 136466373, 136467239, 136477618, 136493141, 136496691.
4. 2-Oxoglutarate + Enzyme N6-(lipoyl)lysine => [Dihydrolipoyllysine-residue succinyltransferase] S-succinyldihydrolipoyllysine. 2-Oxoglutarate + Thiamin diphosphate <=> 3-Carboxy-1-hydroxypropyl-ThPP + CO2 (R00621, EC 1.2.4.2). Catalysed by 2-oxoglutarate dehydrogenase E1 component: 136498465, 136519974, 136524788. Then: 3-Carboxy-1-hydroxypropyl-ThPP + Enzyme N6-(lipoyl)lysine <=> [Dihydrolipoyllysine-residue succinyltransferase] S-succinyldihydrolipoyllysine + Thiamin diphosphate (R03316, EC 1.2.4.2). Catalysed by 2-oxoglutarate dehydrogenase E1 component: 136498465, 136519974, 136524788. Alternatively: 2-Oxoglutarate + Enzyme N6-(lipoyl)lysine <=> [Dihydrolipoyllysine-residue succinyltransferase] S-succinyldihydrolipoyllysine + CO2 (R01700, EC 1.2.4.2). Catalysed by 2-oxoglutarate dehydrogenase E1 component: 136498465, 136519974, 136524788.
5. [Dihydrolipoyllysine-residue succinyltransferase] S-succinyldihydrolipoyllysine <=> Succinyl-CoA + Enzyme N6-(dihydrolipoyl)lysine. Succinyl-CoA + Enzyme N6-(dihydrolipoyl)lysine <=> CoA + [Dihydrolipoyllysine-residue succinyltransferase] S-succinyldihydrolipoyllysine (R02570, EC 2.3.1.61). Catalysed by 2-oxoglutarate dehydrogenase E2 component (dihydrolipoamide succinyltransferase): 136491313, 136494817.
6. Enzyme N6-(dihydrolipoyl)lysine <=> Enzyme N6-(lipoyl)lysine. Enzyme N6-(dihydrolipoyl)lysine + NAD+ <=> Enzyme N6-(lipoyl)lysine + NADH + H+ (R07618, EC 1.8.1.4). Catalysed by dihydrolipoyl dehydrogenase: 136449922, 136449943, 136510535, 136512245, 136512484, 136516700, 136516838.
7. Succinyl-CoA <=> Succinate. GTP + Succinate + CoA <=> GDP + Orthophosphate + Succinyl-CoA (R00432, EC 6.2.1.4). Catalysed by succinyl-CoA synthetase alpha subunit: 136542530, 136550327; succinyl-CoA synthetase beta subunit: 136477787. Alternatively: ITP + Succinate + CoA <=> IDP + Orthophosphate + Succinyl-CoA (R00727, EC 6.2.1.4). Catalysed by succinyl-CoA synthetase alpha subunit: 136542530, 136550327; succinyl-CoA synthetase beta subunit: 136477787.
8. Succinate <=> Fumarate. Quinone + Succinate <=> Hydroquinone + Fumarate (R02164, EC 1.3.5.1). Catalysed by succinate dehydrogenase (ubiquinone) flavoprotein subunit: 136549356, 136549357; succinate dehydrogenase (ubiquinone) iron-sulfur subunit: 136476647, 136476652, 136501215; succinate dehydrogenase (ubiquinone) cytochrome b560 subunit: 136496645, 136538905; succinate dehydrogenase (ubiquinone) subunit 4: 136517240.
9. Fumarate <=> (S)-Malate. (S)-Malate <=> Fumarate + H2O (R01082, EC 4.2.1.2). Catalysed by fumarate hydratase, class II: 136530874, 136531341, 136543041.
10. (S)-Malate <=> Oxaloacetate. (S)-Malate + NAD+ <=> Oxaloacetate + NADH + H+ (R00342, EC 1.1.1.37). Catalysed by malate dehydrogenase: 136491206, 136491271, 136495464, 136526304; malate dehydrogenase: 136470896, 136471900, 136477162, 136498941, 136502770, 136506721, 136506784, 136509915, 136516718, 136516819, 136517193, 136550441.

[Pyruvate oxidation, pyruvate => acetyl-CoA (module M00307, complete in this genome)]
1. Pyruvate + Thiamin diphosphate => 2-(alpha-Hydroxyethyl)thiamine diphosphate. Pyruvate + Thiamin diphosphate <=> 2-(alpha-Hydroxyethyl)thiamine diphosphate + CO2 (R00014, EC 1.2.4.1). Catalysed by pyruvate dehydrogenase E1 component subunit alpha: 136464432, 136467699, 136474736, 136474756, 136494314, 136527427; pyruvate dehydrogenase E1 component subunit beta: 136472895, 136501109, 136504383, 136530895, 136542139, 136549993.
2. 2-(alpha-Hydroxyethyl)thiamine diphosphate + Enzyme N6-(lipoyl)lysine <=> [Dihydrolipoyllysine-residue acetyltransferase] S-acetyldihydrolipoyllysine + Thiamin diphosphate (R03270, EC 1.2.4.1). Catalysed by pyruvate dehydrogenase E1 component subunit alpha: 136464432, 136467699, 136474736, 136474756, 136494314, 136527427; pyruvate dehydrogenase E1 component subunit beta: 136472895, 136501109, 136504383, 136530895, 136542139, 136549993.
3. [Dihydrolipoyllysine-residue acetyltransferase] S-acetyldihydrolipoyllysine <=> Acetyl-CoA + Enzyme N6-(dihydrolipoyl)lysine. Acetyl-CoA + Enzyme N6-(dihydrolipoyl)lysine <=> CoA + [Dihydrolipoyllysine-residue acetyltransferase] S-acetyldihydrolipoyllysine (R02569, EC 2.3.1.12). Catalysed by pyruvate dehydrogenase E2 component (dihydrolipoyllysine-residue acetyltransferase): 136466880, 136476089, 136477181, 136482919, 136500374, 136500872, 136503246, 136508318, 136535207, 136535208, 136537778, 136541938.
  Alternative to steps 1-3: Pyruvate => Acetyl-CoA. Pyruvate + CoA + NAD+ <=> Acetyl-CoA + CO2 + NADH + H+ (R00209, EC 1.2.1.104). Catalysed by pyruvate dehydrogenase E1 component subunit alpha: 136464432, 136467699, 136474736, 136474756, 136494314, 136527427; pyruvate dehydrogenase E1 component subunit beta: 136472895, 136501109, 136504383, 136530895, 136542139, 136549993; dihydrolipoyl dehydrogenase: 136449922, 136449943, 136510535, 136512245, 136512484, 136516700, 136516838; pyruvate dehydrogenase E2 component (dihydrolipoyllysine-residue acetyltransferase): 136466880, 136476089, 136477181, 136482919, 136500374, 136500872, 136503246, 136508318, 136535207, 136535208, 136537778, 136541938.
4. Enzyme N6-(dihydrolipoyl)lysine <=> Enzyme N6-(lipoyl)lysine. Reaction R07618 (136449922, 136449943, 136510535, 136512245, 136512484, 136516700, 136516838), as in step 6 of module M00009.

[Further reactions]
  Acetyl-CoA + Oxaloacetate <=> Citrate. ATP + Citrate + CoA <=> ADP + Orthophosphate + Acetyl-CoA + Oxaloacetate (R00352, EC 2.3.3.8). Catalysed by ATP citrate (pro-S)-lyase: 136449887, 136455973, 136482753, 136484180, 136485662, 136485812, 136504356, 136504879.
  Oxaloacetate => Phosphoenolpyruvate. ATP + Oxaloacetate <=> ADP + Phosphoenolpyruvate + CO2 (R00341, EC 4.1.1.49). Catalysed by phosphoenolpyruvate carboxykinase (ATP): 136540243.

[Modules complete in this genome]
  Citrate cycle, first carbon oxidation, oxaloacetate => 2-oxoglutarate (M00010)
  Citrate cycle, second carbon oxidation, 2-oxoglutarate => oxaloacetate (M00011)
  Gluconeogenesis, oxaloacetate => fructose-6P (M00003)
  Citrate cycle (TCA cycle, Krebs cycle) (M00009)
  Pyruvate oxidation, pyruvate => acetyl-CoA (M00307)
